# Secondary metabolism > phenolics > flavonoid biosynthesis > polyketide/acetate pathway > acetyl-CoA carboxylase (ACC)

Organism: Aegilops tauschii
Source: MapMan bin assignment (PLAZA 5.0)

Genes assigned to this bin (1):
- AET3Gv21106200

Identifier: 9.2.2.1.4
Parent bin: Secondary metabolism > phenolics > flavonoid biosynthesis > polyketide/acetate pathway
